Organism: Paremcibacter congregatus. Proteins placed by automatic annotation (unreviewed entries).

Sub-pathway: (S)-malate from isocitrate
Step 2 of 2: malate synthase (EC 2.3.3.9). Genes: glcB (CRD36_07670, A0A2G4YSJ6)
  glyoxylate + acetyl-CoA + H2O = (S)-malate + CoA + H(+) [RHEA:18181]

Pathway: glyoxylate cycle (carbohydrate metabolism) in Paremcibacter congregatus.
